Regulation of CDH11 Expression and Function

Organism: Drosophila melanogaster
Source: Reactome R-DME-9759475; GO: regulation of cell-cell adhesion mediated by cadherin (GO:2000047)

Inferred computationally, by protein orthology, from the curated human pathway; names of forms and residue numbers follow that pathway's proteins.

Parent pathway: Regulation of Expression and Function of Type II Classical Cadherins
Child pathways:
- Regulation of CDH11 gene transcription

References, PMID: 24917820, 35197532, 32393826, 23657489, 22284184, 16430777, 28115292, 33248299, 9890746, 29110486, 11967021, 25466890, 31508202, 25546151, 10320525, 24003087, 29269046, 25771201, 24130169, 33271553, 23951053, 25794160, 23916685, 26565555, 28660896, 24810778, 23497265, 22227038, 19002500, 15699330, 8163513, 32234673, 23239231, 20193004, 33442417, 27574697, 14730344, 10760957, 14625392, 29642003, 29417701, 18594386, 30509494, 32463580, 16525026, 28740178, 24648356, 16793922, 29296180, 21990376, 21481793, 35416252, 34731044, 10933223, 30538046, 19836380, 22765916

Participating genes (sub-pathways included) (2): btd, zfh1